Butanoate metabolism - Bartonella apis
KEGG pathway bapi00650
Organism: Bartonella apis (Prokaryotes > Bacteria > Alphaproteobacteria > Bartonella)
The steps and any description are KEGG's general ones. This genome's genes are matched to them by orthology.
Class: Metabolism > Carbohydrate metabolism

GABA (gamma-Aminobutyrate) shunt (module M00027, partly present):
(1) L-Glutamate => 4-Aminobutanoate. Reaction R00261. No gene is listed for this step.
(2) 4-Aminobutanoate <=> Succinate semialdehyde. 4-Aminobutanoate + 2-Oxoglutarate <=> Succinate semialdehyde + L-Glutamate (R01648, EC 2.6.1.19). Catalysed by 4-aminobutyrate aminotransferase: BBC0122_003970; 4-aminobutyrate aminotransferase / (S)-3-amino-2-methylpropionate transaminase / 5-aminovalerate transaminase: BBC0122_004470.
(3) Succinate semialdehyde => Succinate. Succinate semialdehyde + NAD+ + H2O <=> Succinate + NADH + H+ (R00713, EC 1.2.1.16). Catalysed by succinate-semialdehyde dehydrogenase / glutarate-semialdehyde dehydrogenase: BBC0122_015920. Alternatively: Succinate semialdehyde + NADP+ + H2O <=> Succinate + NADPH + H+ (R00714, EC 1.2.1.16, 1.2.1.79). Catalysed by succinate-semialdehyde dehydrogenase / glutarate-semialdehyde dehydrogenase: BBC0122_015920.

Further reactions:
* Acetyl-CoA <=> Acetoacetyl-CoA. 2 Acetyl-CoA <=> CoA + Acetoacetyl-CoA (R00238, EC 2.3.1.9). Catalysed by acetyl-CoA C-acetyltransferase: BBC0122_002380.
* Succinate <=> Fumarate. Quinone + Succinate <=> Hydroquinone + Fumarate (R02164, EC 1.3.5.1). Catalysed by succinate dehydrogenase flavoprotein subunit: BBC0122_023480; succinate dehydrogenase iron-sulfur subunit: BBC0122_023470; succinate dehydrogenase cytochrome b subunit: BBC0122_023500; succinate dehydrogenase membrane anchor subunit: BBC0122_023490.
* Pyruvate => (S)-2-Acetolactate. (S)-2-Acetolactate + CO2 <=> 2 Pyruvate (R00226, EC 2.2.1.6). Catalysed by acetolactate synthase I/II/III large subunit: BBC0122_010830; acetolactate synthase I/III small subunit: BBC0122_010840.
* (S)-2-Acetolactate => (R)-Acetoin. (S)-2-Acetolactate <=> (R)-Acetoin + CO2 (R02948, EC 4.1.1.5). Catalysed by acetolactate decarboxylase: BBC0122_024200.
* (R)-Acetoin <=> (R,R)-Butane-2,3-diol. (R,R)-Butane-2,3-diol + NAD+ <=> (R)-Acetoin + NADH + H+ (R02946, EC 1.1.1.4). Catalysed by meso-butanediol dehydrogenase / (S,S)-butanediol dehydrogenase / diacetyl reductase: BBC0122_019800; alcohol / (R,R)-butanediol / aldehyde dehydrogenase: BBC0122_005930.
* Diacetyl => (R)-Acetoin. (R)-Acetoin + NAD+ <=> Diacetyl + NADH + H+ (R02855, EC 1.1.1.303). Catalysed by meso-butanediol dehydrogenase / (S,S)-butanediol dehydrogenase / diacetyl reductase: BBC0122_019800.
* Diacetyl => (S)-Acetoin. Diacetyl + NADH + H+ <=> (S)-Acetoin + NAD+ (R09078, EC 1.1.1.304). Catalysed by meso-butanediol dehydrogenase / (S,S)-butanediol dehydrogenase / diacetyl reductase: BBC0122_019800.
* (S)-Acetoin <=> (S,S)-Butane-2,3-diol. (S,S)-Butane-2,3-diol + NAD+ <=> (S)-Acetoin + NADH + H+ (R03707, EC 1.1.1.76). Catalysed by meso-butanediol dehydrogenase / (S,S)-butanediol dehydrogenase / diacetyl reductase: BBC0122_019800.
* (S)-3-Hydroxybutanoyl-CoA <=> Acetoacetyl-CoA. (S)-3-Hydroxybutanoyl-CoA + NAD+ <=> Acetoacetyl-CoA + NADH + H+ (R01975, EC 1.1.1.35). Catalysed by 3-hydroxyacyl-CoA dehydrogenase: BBC0122_004570.
* (S)-3-Hydroxybutanoyl-CoA <=> Acetoacetyl-CoA. (S)-3-Hydroxybutanoyl-CoA + NADP+ <=> Acetoacetyl-CoA + NADPH + H+ (R01976, EC 1.1.1.157). Catalysed by 3-hydroxybutyryl-CoA dehydrogenase: BBC0122_000160.
* 4-Hydroxybutanoic acid <=> Succinate semialdehyde. 4-Hydroxybutanoic acid + NAD+ <=> Succinate semialdehyde + NADH + H+ (R01644, EC 1.1.1.61). Catalysed by 4-hydroxybutyrate dehydrogenase: BBC0122_006250.
* Succinyl-CoA <=> Succinate. Succinyl-CoA + Acetate <=> Acetyl-CoA + Succinate (R10343, EC 2.8.3.18). Catalysed by succinyl-CoA:acetate CoA-transferase: BBC0122_018120.
* meso-2,3-Butanediol <=> (R)-Acetoin. meso-2,3-Butanediol + NAD+ <=> (R)-Acetoin + NADH + H+ (R10505, EC 1.1.1.-). Catalysed by meso-butanediol dehydrogenase / (S,S)-butanediol dehydrogenase / diacetyl reductase: BBC0122_019800.

Compounds on the reference map, across all species:
Pyruvate; Acetyl-CoA; L-Glutamate; 2-Oxoglutarate; Succinate; Succinyl-CoA; Fumarate; Methanol; Butanoyl-CoA; Acetoacetate; Acetone; Succinate semialdehyde; Butanoic acid; Acetoacetyl-CoA; 4-Aminobutanoate; (S)-3-Hydroxy-3-methylglutaryl-CoA; (R)-Malate; Diacetyl; (R)-Acetoin; Crotonoyl-CoA; 4-Hydroxybutanoic acid; (R)-3-Hydroxybutanoate; (S)-3-Hydroxybutanoyl-CoA; Maleic acid; Butanal; (S)-Acetoin; Propan-2-ol; Vinylacetyl-CoA; Glutaconyl-1-CoA; Butanoylphosphate; 2-Hydroxyglutarate; (R,R)-Butane-2,3-diol; (S,S)-Butane-2,3-diol; 2-Hydroxyglutaryl-CoA; (R)-3-Hydroxybutanoyl-CoA; (R)-3-((R)-3-Hydroxybutanoyloxy)butanoate; (S)-2-Acetolactate; 1-Butanol; Poly-beta-hydroxybutyrate; 3-Butynoate; 3-Butyn-1-al; 3-Butyn-1-ol; 4-Hydroxybutyryl-CoA; Methyl acetate; meso-2,3-Butanediol; Propane; Butane

Related pathways:
* Glycolysis / Gluconeogenesis; Citrate cycle (TCA cycle); Alanine, aspartate and glutamate metabolism; Arginine and proline metabolism; Pyruvate metabolism; Vitamin B6 metabolism
